Organism: Secale cereale
Source: MapMan bin assignment (PLAZA 5.0)

Genes assigned to this bin (1):
- GWHGASIY007608

MapMan bin: Cellular respiration > tricarboxylic acid cycle > succinyl-CoA ligase heterodimer > subunit alpha
Identifier: 2.3.5.1
Parent bin: Cellular respiration > tricarboxylic acid cycle > succinyl-CoA ligase heterodimer
